Pathway: Bacterial secretion system - Azospira inquinata
KEGG pathway aiq03070
Organism: Azospira inquinata (Prokaryotes > Bacteria > Betaproteobacteria > Azospira)
Projected from a reference pathway through KEGG orthologs, so not all of it need apply to this organism.
Only part of this genome's gene assignments is listed here.
Class: Environmental Information Processing > Membrane transport

Genes
  Azoinq_04380: type II/IV secretion system protein [K02454; EC 7.4.2.8]
  Azoinq_12265: type II/IV secretion system protein [K02454; EC 7.4.2.8]
  secA (Azoinq_04175): preprotein translocase subunit SecA [K03070; EC 7.4.2.8]
  secB (Azoinq_04805): preprotein translocase subunit SecB [K03071]
  secD (Azoinq_02640): preprotein translocase subunit SecD [K03072]
  secE (Azoinq_05365): preprotein translocase subunit SecE [K03073]
  secF (Azoinq_02645): preprotein translocase subunit SecF [K03074]
  secG (Azoinq_12150): preprotein translocase subunit SecG [K03075]
  secY (Azoinq_05200): preprotein translocase subunit SecY [K03076]
  ffh (Azoinq_04590): signal recognition particle protein [K03106; EC 3.6.5.4]
  ftsY (Azoinq_09025): fused signal recognition particle receptor [K03110]
  tatA (Azoinq_03495): sec-independent protein translocase protein TatA [K03116]
  tatB (Azoinq_03490): sec-independent protein translocase protein TatB [K03117]
  tatC (Azoinq_03485): sec-independent protein translocase protein TatC [K03118]
  yajC (Azoinq_02635): preprotein translocase subunit YajC [K03210]
  yidC (Azoinq_07180): YidC/Oxa1 family membrane protein insertase [K03217]
  tssM (Azoinq_02555): type VI secretion system protein ImpL [K11891]
  tssJ (Azoinq_02565): type VI secretion system protein VasD [K11906]
  tssH (Azoinq_02615): type VI secretion system protein VasG [K11907]
  Azoinq_08645: TolC family outer membrane protein [K12340]
